AMP biosynthesis via salvage pathway in Tolypothrix bouteillei VB521301

Class: Purine metabolism. Proteins placed by automatic annotation (unreviewed entries).

Sub-pathway: AMP from ADP
Step 1 of 1: adenylate kinase (EC 2.7.4.3). Genes: adk (DA73_0400038895, A0A0C1N4C2), adk (DA73_0400009200, A0A0C1QYH5)
  AMP + ATP = 2 ADP [RHEA:12973]

Sub-pathway: AMP from adenine
Step 1 of 1: adenine phosphoribosyltransferase (EC 2.4.2.7). Genes: apt (DA73_0400018340, A0A0C1RG98)
  AMP + diphosphate = 5-phospho-alpha-D-ribose 1-diphosphate + adenine [RHEA:16609]
